Organism: Theobroma cacao
Source: CocoaCyc enzyme list, placed on PMN pathways by enzyme name (computationally predicted pathway/genome database)

Reactions in order:
1. L-leucine + 2-oxoglutarate <=> L-glutamate + 4-methyl-2-oxopentanoate (EC 2.6.1.6, 2.6.1.42)
   enzyme: leucine transaminase, encoded by Thecc.08G082200, Thecc.01G078300, Thecc.02G033400, Thecc.05G308000, Thecc.08G082400, Thecc.08G082500, Thecc.02G033500, Thecc.02G256900
2. 4-methyl-2-oxopentanoate + coenzyme A + NAD+ => isovaleryl-CoA + CO2 + NADH (EC 1.2.1.25)
   no enzyme is linked to this step in the database
3. isovaleryl-CoA + an oxidized electron-transfer flavoprotein + H+ => 3-methylcrotonyl-CoA + a reduced electron-transfer flavoprotein (EC 1.3.8.4)
   enzyme: isovaleryl-CoA dehydrogenase, encoded by Thecc.10G090800, Thecc.09G258900
4. 3-methylcrotonyl-CoA + hydrogen carbonate + ATP => 3-methylglutaconyl-CoA + ADP + phosphate + H+ (EC 6.4.1.4)
   enzyme: 3-methylcrotonyl-CoA carboxylase, encoded by Thecc.02G102000, Thecc.01G273400
5. H2O + 3-methylglutaconyl-CoA => (S)-3-hydroxy-3-methylglutaryl-CoA (EC 4.2.1.18)
   enzyme: methylglutaconyl-CoA hydratase, encoded by Thecc.03G244600
6. (S)-3-hydroxy-3-methylglutaryl-CoA => acetoacetate + acetyl-CoA (EC 4.1.3.4)
   enzyme: hydroxymethylglutaryl-CoA lyase, encoded by Thecc.09G245600, Thecc.05G124400

Genes (15): Thecc.08G082200, Thecc.01G078300, Thecc.02G033400, Thecc.05G308000, Thecc.08G082400, Thecc.08G082500, Thecc.02G033500, Thecc.02G256900, Thecc.10G090800, Thecc.09G258900, Thecc.02G102000, Thecc.01G273400, Thecc.03G244600, Thecc.09G245600, Thecc.05G124400

The pathway described above is: L-leucine degradation I

Identifier: LEU-DEG2-PWY
Pathway class: L-leucine Degradation
Evidence in the reference record: computational

Summary (from the reference record of this pathway):
In plants the branched-chain amino acids, leucine, isoleucine and valine, can be broken down. The end products of the catabolic pathways, acetyl-CoA, propionyl-CoA and acetoacetate, enter the TCA cycle to generate energy. The branched-chain amino acids promote their own degradations, but only during seed germination, senescence, or under sugar starvation. It suggests the degradation pathways provide alternative carbon sources for the plant during severe conditions. In addition, the branched-chain amino acids and their derived alpha-keto acids are cytotoxic. Thus the degradation pathways may be an important detoxification mechanism to prevent their build-up. Degradation of the three branched-chain amino acids shares the same enzymes for the initial steps. All the Arabidopsis enzymes for leucine degradation have been detected in mitochondria [PMID 14764908], suggesting a mitochondrial location of the pathway. A few later step enzymes for isoleucine and valine degradation were not detected in this organelle. Rather, they were found in peroxisomes. It is possible that the degradation of isoleucine and valine spans mitochondria and peroxisomes in Arabidopsis [PMID 14764908]. In some other plants including mung bean and sunflower, isolated peroxisomes can convert labeled branched-chain amino acids to propionyl- and acetyl-CoAs. It indicates peroxisomes could be the sole location of branched-chain amino acid degradation pathways in certain species [PMID 16666252, 16667190].
